UMP biosynthesis via de novo pathway in Steroidobacter denitrificans

Class: Pyrimidine metabolism. Proteins placed by automatic annotation (unreviewed entries).

Sub-pathway: (S)-dihydroorotate from bicarbonate
Step 1 of 3: carbamoyl-phosphate synthase (glutamine-hydrolyzing) (EC 6.3.5.5); glutaminase (EC 3.5.1.2). Genes: carA (ACG33_06820, A0A127FB40)
  hydrogencarbonate + L-glutamine + 2 ATP + H2O = carbamoyl phosphate + L-glutamate + 2 ADP + phosphate + 2 H(+) [RHEA:18633]
  L-glutamine + H2O = L-glutamate + NH4(+) [RHEA:15889]
Step 1 of 3: carbamoyl-phosphate synthase (glutamine-hydrolyzing) (EC 6.3.5.5); carbamoyl-phosphate synthase (ammonia) (EC 6.3.4.16). Genes: carB (ACG33_06825, A0A127F8Q4)
  hydrogencarbonate + L-glutamine + 2 ATP + H2O = carbamoyl phosphate + L-glutamate + 2 ADP + phosphate + 2 H(+) [RHEA:18633]
  hydrogencarbonate + NH4(+) + 2 ATP = carbamoyl phosphate + 2 ADP + phosphate + 2 H(+) [RHEA:18029]
Step 2 of 3: aspartate carbamoyltransferase (EC 2.1.3.2). Genes: pyrB (ACG33_01425, A0A127F5T0)
  carbamoyl phosphate + L-aspartate = N-carbamoyl-L-aspartate + phosphate + H(+) [RHEA:20013]
Step 3 of 3: dihydroorotase (EC 3.5.2.3). Genes: pyrC (ACG33_11205, A0A127FB73)
  (S)-dihydroorotate + H2O = N-carbamoyl-L-aspartate + H(+) [RHEA:24296]

Sub-pathway: UMP from orotate
Step 1 of 2: orotate phosphoribosyltransferase (EC 2.4.2.10). Genes: pyrE (ACG33_13840, A0A127FE96)
  orotidine 5'-phosphate + diphosphate = orotate + 5-phospho-alpha-D-ribose 1-diphosphate [RHEA:10380]
Step 2 of 2: orotidine-5'-phosphate decarboxylase (EC 4.1.1.23). Genes: ACG33_00645 (A0A127F7R1)
  orotidine 5'-phosphate + H(+) = UMP + CO2 [RHEA:11596]

Not placed at a step:
Member. Genes: pyrD (ACG33_15465, A0A127FEY3)
  (S)-dihydroorotate + A = orotate + AH2 [RHEA:18073]
